One subsystem of 9755 (GEMsforTrophicLevels), a genome-scale metabolic model of Physeter macrocephalus: 123 reactions and 160 genes.

1. HMR_3965, EC 3.6.1.23
   dUDP + H2O -> dUMP + H+ + Pi  (cytosol)
   Genes: ENSPCTG00005002191 or LOC102976077 or ENSPCTG00005012970 or ENSPCTG00005015021 or ENSPCTG00005021475

2. HMR_3968, EC 2.7.4.9
   ADP + dUDP <-> ATP + dUMP  (cytosol)
   Genes: DTYMK

3. Nucleoside-Triphosphate Diphosphatase, EC 3.6.1.19
   ATP + H2O -> AMP + H+ + PPi  (mitochondria)
   Genes: LOC102979298

4. HMR_3967, EC 2.7.4.14
   CDP + GDP <-> CMP + GTP  (cytosol)
   Genes: CMPK1

5. HMR_3999, EC 3.6.1.5
   ADP + H2O -> AMP + H+ + Pi  (extracellular)
   Genes: ENTPD8 or ENTPD3 or ENTPD1
   Evidence: PMID 11278936

6. HMR_4024, EC 2.7.4.14, 2.7.4.25
   ADP + CDP <-> ATP + CMP  (cytosol)
   Genes: CMPK1
   Evidence: PMID 10462544, 11912132, 132087, 7581800, 8867780

7. HMR_4026, EC 2.7.4.14
   ADP + CDP <-> ATP + CMP  (mitochondria)
   Genes: CMPK2
   Evidence: PMID 10462544, 11912132, 132087, 7581800, 8867780

8. HMR_4054, EC 2.7.1.21
   ATP + thymidine -> ADP + dTMP + H+  (cytosol)
   Genes: TK1
   Evidence: PMID 1063125, 14519855, 3457791

9. HMR_4061, EC 3.6.1.39, 3.6.1.5
   H2O + UTP -> H+ + Pi + UDP  (extracellular)
   Genes: ENTPD8 or ENTPD3 or ENTPD1
   Evidence: PMID 15652174, 16752921, 17095758

10. HMR_4083
   adenosine + ATP -> ADP + AMP + H+  (mitochondria)
   Genes: DCK or ADK

11. HMR_4136, EC 3.6.5.1, 3.6.5.2, 3.6.5.3, 3.6.5.4, 3.6.5.5, 3.6.5.6
   GTP + H2O -> GDP + H+ + Pi  (extracellular)
   Genes: GFM2 or GFM1 or ENSPCTG00005006327 or ENTPD6 or LOC102977482 or DNM1L or ENTPD4 or ENSPCTG00005015500 or ENTPD2 or EEF2 or ENTPD8 or ENTPD3 or EEF1A2 or TUFM or EFL1 or ENSPCTG00005021833 or ENTPD5 or ENSPCTG00005022353 or ENTPD1
   Evidence: PMID 15652174, 16752921, 17095758

12. HMR_4180, EC 2.7.1.48
   ATP + cytidine -> ADP + CMP + H+  (cytosol)
   Genes: UCK2 or UCK1 or UCKL1
   Evidence: PMID 132087, 64250

13. HMR_4185, EC 2.7.7.4
   ATP + H+ + sulfate -> adenylyl sulfate + PPi  (cytosol)
   Genes: PAPSS1 or PAPSS2
   Evidence: PMID 10679223

14. HMR_4186, EC 2.7.1.25
   adenylyl sulfate + ATP -> ADP + H+ + PAPS  (cytosol)
   Genes: PAPSS1 or PAPSS2
   Evidence: PMID 10679223, 11931637

15. HMR_4342, EC 3.6.1.5, 3.6.1.6
   H2O + IDP -> H+ + IMP + Pi  (extracellular)
   Genes: ENTPD6 or ENTPD4 or ENTPD2 or ENTPD8 or ENTPD3 or ENTPD5 or ENSPCTG00005022353 or ENTPD1
   Evidence: PMID 15652174, 16752921, 17095758

16. HMR_4344, EC 1.3.1.1
   5,6-Dihydrouracil + NAD+ <-> H+ + NADH + uracil  (cytosol)
   Evidence: PMID 1260500

17. HMR_4680, EC 2.4.2.3
   2-deoxy-D-ribose-1-phosphate + uracil <-> deoxyuridine + Pi  (cytosol)
   Genes: UPP2 or ENSPCTG00005013191 or LOC112062733 or ENSPCTG00005018533
   Evidence: PMID 14038100, 14156740, 6198074, 7838140

18. HMR_4641, EC 2.7.1.21
   ATP + deoxyuridine -> ADP + dUMP + H+  (cytosol)
   Genes: TK1
   Evidence: PMID 1063125, 16630572, 3457791

19. HMR_4516, EC 3.6.1.12
   dCDP + H2O -> dCMP + H+ + Pi  (cytosol)
   Genes: DCTPP1
   Evidence: PMID 6121703

20. HMR_4507, EC 3.5.4.12
   dCMP + H2O -> dUMP + NH3  (cytosol)
   Genes: DCTD
   Evidence: PMID 8448179

21. HMR_8450, EC 2.7.4.14
   dCDP + dGDP <-> dCMP + dGTP  (cytosol)
   Genes: CMPK1

22. HMR_8452, EC 2.7.4.14
   2 dCDP <-> dCMP + dCTP  (cytosol)
   Genes: CMPK1

23. HMR_8454, EC 2.7.4.14
   dADP + dCDP <-> dATP + dCMP  (cytosol)
   Genes: CMPK1

24. HMR_7160, EC 2.7.7.7
   0.3 dATP + 0.2 dCTP + 0.2 dGTP + 0.3 dTTP -> DNA + PPi  (cytosol)
   Genes: (POLE3 and POLE4) or (LOC112061949 and POLD4 and ENSPCTG00005017139) or (POLA2 and POLA1) or (LOC112061949 and POLE2 and POLE3 and POLD4 and POLE4 and POLA2 and POLA1 and ENSPCTG00005017139 and POLE) or TENT4A or POLK or POLG or POLN or POLH or REV3L or POLQ or POLB or POLG2 or POLI or ENSPCTG00005017234 or RFC5 or POLL or MYBBP1A

25. HMR_7163, EC 3.1.11.2
   DNA + H2O -> 0.3 dAMP + 0.2 dCMP + 0.2 dGMP + 0.3 dTMP + H+  (cytosol)
   Genes: (RAD1 and RAD9A) or ATRIP

26. HMR_7802, EC 2.7.4.3
   2 dADP <-> dAMP + dATP  (cytosol)
   Genes: AK5

27. HMR_7869, EC 2.7.4.14
   dADP + UDP <-> dATP + UMP  (cytosol)
   Genes: CMPK1

28. HMR_8469, EC 2.7.4.14
   CDP + dADP <-> CMP + dATP  (cytosol)
   Genes: CMPK1

29. HMR_7863, EC 2.7.4.14
   CDP + UDP <-> CTP + UMP  (cytosol)
   Genes: CMPK1

30. HMR_7161, EC 2.7.7.6, 2.7.7.19, 2.7.7.52
   0.18 ATP + 0.3 CTP + 0.34 GTP + 0.18 UTP -> PPi + RNA  (cytosol)
   Genes: (TENT2 or PAPOLG or PAPOLA) and (TUT7 or TUT4 or TUT1) and POLR2D and MTPAP and LOC102994341 and POLR3A and POLR3E and POLR2H and POLR1B and POLR3F and POLR3GL and POLR1C and POLR3C and POLR1H and ENSPCTG00005013390 and POLR2I and POLR3D and POLR2A and POLR1E and POLR2L and POLR2G and POLR2F and POLR2E and POLR3K and ENSPCTG00005017681 and POLR3B and LOC102979979 and POLR1A and POLR2C

31. HMR_7164, EC 3.1.11.2
   H2O + RNA -> 0.18 AMP + 0.3 CMP + 0.34 GMP + H+ + 0.18 UMP  (cytosol)
   Genes: (RAD1 and RAD9A) or ATRIP

32. HMR_7865, EC 2.7.4.14
   2 UDP <-> UMP + UTP  (cytosol)
   Genes: CMPK1

33. HMR_7867, EC 2.7.4.14
   GDP + UDP <-> GTP + UMP  (cytosol)
   Genes: CMPK1

34. HMR_7871, EC 2.7.4.14
   dCDP + UDP <-> dCTP + UMP  (cytosol)
   Genes: CMPK1

35. HMR_8471, EC 2.7.4.14
   CDP + dCDP <-> CMP + dCTP  (cytosol)
   Genes: CMPK1

36. HMR_7873, EC 2.7.4.14
   dGDP + UDP <-> dGTP + UMP  (cytosol)
   Genes: CMPK1

37. HMR_8448, EC 2.7.4.14
   CDP + dGDP <-> CMP + dGTP  (cytosol)
   Genes: CMPK1

38. HMR_8456, EC 2.7.4.14
   dCDP + UDP <-> dCMP + UTP  (cytosol)
   Genes: CMPK1

39. HMR_8461, EC 2.7.4.3
   dCDP + GDP <-> dCMP + GTP  (cytosol)
   Genes: AK5

40. HMR_8463, EC 2.7.4.14
   CDP + dCDP <-> CTP + dCMP  (cytosol)
   Genes: CMPK1

41. HMR_8465, EC 2.7.4.14
   2 CDP <-> CMP + CTP  (cytosol)
   Genes: CMPK1

42. HMR_8467, EC 2.7.4.14
   CDP + UDP <-> CMP + UTP  (cytosol)
   Genes: CMPK1

43. HMR_4601, EC 2.7.1.113
   ATP + deoxyguanosine -> ADP + dGMP + H+  (mitochondria)
   Genes: DGUOK
   Evidence: PMID 15748706

44. HMR_8481
   dADP + dGDP <-> dATP + dGMP  (mitochondria)

45. HMR_4633, EC 2.7.1.76
   ATP + deoxyadenosine -> ADP + dAMP + H+  (cytosol)
   Genes: ADA
   Evidence: PMID 11812127, 202960

46. HMR_4640, EC 2.7.4.4, 2.7.4.9
   ATP + dUMP -> ADP + dUDP  (mitochondria)
   Genes: DTYMK
   Evidence: PMID 13363863

47. HMR_4806, EC 2.1.2.2
   10-formyl-THF + GAR -> H+ + N-formyl-GAR + THF  (cytosol)
   Genes: GART or LOC102994250
   Evidence: PMID 11381136, 4084560, 9265631

48. HMR_5394, EC 3.5.4.15
   guanosine + H2O -> NH3 + xanthosine  (cytosol)
   Evidence: PMID 10348987, 14725335

49. HMR_6626, EC 3.1.3.-
   dUMP + H2O -> deoxyuridine + Pi  (mitochondria)
   Genes: NT5M or NT5C

50. HMR_7162, EC 2.7.7.8
   0.18 ADP + 0.3 CDP + 0.34 GDP + 0.18 UDP -> Pi + RNA  (cytosol)
   Genes: (TENT2 or PAPOLG or PAPOLA) and (TUT7 or TUT4 or TUT1) and POLR2D and MTPAP and LOC102994341 and POLR3A and POLR3E and POLR2H and POLR1B and POLR3F and POLR3GL and POLR1C and POLR3C and POLR1H and ENSPCTG00005013390 and POLR2I and POLR3D and POLR2A and POLR1E and POLR2L and POLR2G and POLR2F and POLR2E and POLR3K and ENSPCTG00005017681 and POLR3B and LOC102979979 and POLR1A and POLR2C

51. HMR_7713, EC 3.1.3.5
   AMP + H2O -> adenosine + Pi  (lysosome)
   Genes: NT5C1A or NT5C3A or NT5M or NT5C or NT5C1B or NT5E or NT5C2 or NT5C3B

52. HMR_7716, EC 3.1.3.5
   H2O + UMP -> Pi + uridine  (lysosome)
   Genes: NT5C1A or NT5C3A or NT5M or NT5C or NT5C1B or NT5E or NT5C2 or NT5C3B

53. HMR_7721, EC 3.1.3.5
   CMP + H2O -> cytidine + Pi  (lysosome)
   Genes: NT5C1A or NT5C3A or NT5M or NT5C or NT5C1B or NT5E or NT5C2 or NT5C3B

54. HMR_7725, EC 3.1.3.-
   dTMP + H2O -> Pi + thymidine  (lysosome)
   Genes: NT5C1A or NT5C3A or NT5M or NT5C or NT5C1B or NT5E or NT5C2 or NT5C3B

55. HMR_7728, EC 3.1.3.5
   GMP + H2O -> guanosine + Pi  (lysosome)
   Genes: NT5C1A or NT5C3A or NT5M or NT5C or NT5C1B or NT5E or NT5C2 or NT5C3B

56. HMR_7800, EC 2.7.4.3
   ADP + GDP <-> AMP + GTP  (cytosol)
   Genes: AK5

57. HMR_7801, EC 2.7.4.10
   ADP + GDP <-> AMP + GTP  (mitochondria)
   Genes: AK3

58. HMR_7866, EC 2.7.4.14
   2 UDP <-> UMP + UTP  (nucleus)
   Genes: CMPK1

59. HMR_7864, EC 2.7.4.14
   CDP + UDP <-> CTP + UMP  (nucleus)
   Genes: CMPK1

60. HMR_7885, EC 2.7.4.6
   ADP + CTP <-> ATP + CDP  (nucleus)
   Genes: ENSPCTG00005000048 or LOC102978885 or NME1

61. HMR_8449, EC 2.7.4.14
   CDP + dGDP <-> CMP + dGTP  (nucleus)
   Genes: CMPK1

62. HMR_7874, EC 2.7.4.14
   dGDP + UDP <-> dGTP + UMP  (nucleus)
   Genes: CMPK1

63. HMR_7888, EC 2.7.4.6
   ADP + dGTP <-> ATP + dGDP  (nucleus)
   Genes: ENSPCTG00005000048 or LOC102978885 or NME1

64. HMR_8451, EC 2.7.4.14
   dCDP + dGDP <-> dCMP + dGTP  (nucleus)
   Genes: CMPK1

65. HMR_8453, EC 2.7.4.14
   2 dCDP <-> dCMP + dCTP  (nucleus)
   Genes: CMPK1

66. HMR_8455, EC 2.7.4.14
   dADP + dCDP <-> dATP + dCMP  (nucleus)
   Genes: CMPK1

67. HMR_7870, EC 2.7.4.14
   dADP + UDP <-> dATP + UMP  (nucleus)
   Genes: CMPK1

68. HMR_7892, EC 2.7.4.6
   ADP + dATP <-> ATP + dADP  (nucleus)
   Genes: ENSPCTG00005000048 or LOC102978885 or NME1

69. HMR_8470, EC 2.7.4.14
   CDP + dADP <-> CMP + dATP  (nucleus)
   Genes: CMPK1

70. HMR_7868, EC 2.7.4.14
   GDP + UDP <-> GTP + UMP  (nucleus)
   Genes: CMPK1

71. HMR_7872, EC 2.7.4.14
   dCDP + UDP <-> dCTP + UMP  (nucleus)
   Genes: CMPK1

72. HMR_7891, EC 2.7.4.6
   ADP + dCTP <-> ATP + dCDP  (nucleus)
   Genes: ENSPCTG00005000048 or LOC102978885 or NME1

73. HMR_8457, EC 2.7.4.14
   dCDP + UDP <-> dCMP + UTP  (nucleus)
   Genes: CMPK1

74. HMR_8459, EC 2.7.4.14
   ADP + dCDP <-> ATP + dCMP  (nucleus)
   Genes: CMPK1

75. HMR_8460, EC 2.7.4.14
   CDP + dCDP <-> CTP + dCMP  (nucleus)
   Genes: CMPK1

76. HMR_8466, EC 2.7.4.14
   2 CDP <-> CMP + CTP  (nucleus)
   Genes: CMPK1

77. HMR_8462, EC 2.7.4.14
   dCDP + GDP <-> dCMP + GTP  (nucleus)
   Genes: CMPK1

78. HMR_8478, EC 2.7.1.74
   ADP + dCMP + H+ <-> ATP + deoxycytidine  (nucleus)
   Genes: DCK

79. HMR_8479, EC 2.7.1.74
   dCMP + H+ + UDP <-> deoxycytidine + UTP  (nucleus)
   Genes: DCK

80. HMR_8480, EC 3.5.4.5
   deoxycytidine + H2O -> deoxyuridine + NH3  (nucleus)
   Genes: AICDA

81. HMR_7884, EC 2.7.4.6
   ADP + UTP <-> ATP + UDP  (nucleus)
   Genes: ENSPCTG00005000048 or LOC102978885 or NME1

82. HMR_8468, EC 2.7.4.14
   CDP + UDP <-> CMP + UTP  (nucleus)
   Genes: CMPK1

83. HMR_8472, EC 2.7.4.14
   CDP + dCDP <-> CMP + dCTP  (nucleus)
   Genes: CMPK1

84. HMR_7876, EC 2.7.4.14
   ADP + UDP <-> ATP + UMP  (nucleus)
   Genes: CMPK1

85. HMR_8458, EC 2.7.4.14
   ADP + CDP <-> ATP + CMP  (nucleus)
   Genes: CMPK1

86. HMR_8464, EC 2.7.4.14
   CDP + GDP <-> CMP + GTP  (nucleus)
   Genes: CMPK1

87. HMR_7875, EC 2.7.4.14
   ADP + UDP <-> ATP + UMP  (mitochondria)
   Genes: CMPK2

88. HMR_7717
   H2O + UMP -> Pi + uridine  (mitochondria)
   Genes: NT5C1A or NT5C3A or NT5M or NT5C or NT5C1B or NT5E or NT5C2 or NT5C3B

89. HMR_7878, EC 2.7.4.6
   ADP + dITP <-> ATP + dIDP  (cytosol)
   Genes: ENSPCTG00005000048 or ENSPCTG00005001988 or NME7 or NME3 or NME6 or NME5 or LOC102978885 or NME1 or NME4

90. HMR_7879, EC 3.6.1.19
   dITP + H2O -> dIMP + H+ + PPi  (cytosol)
   Genes: LOC102979298

91. HMR_7880, EC 3.1.3.-
   dIMP + H2O -> deoxyinosine + Pi  (cytosol)
   Genes: NT5C

92. HMR_7881, EC 2.7.4.6
   ADP + dITP <-> ATP + dIDP  (nucleus)
   Genes: ENSPCTG00005000048 or LOC102978885 or NME1

93. HMR_7882, EC 2.7.4.6
   ADP + GTP <-> ATP + GDP  (nucleus)
   Genes: ENSPCTG00005000048 or LOC102978885 or NME1

94. HMR_7883, EC 2.7.4.6
   ADP + UTP <-> ATP + UDP  (mitochondria)
   Genes: ENSPCTG00005000048 or ENSPCTG00005001988 or NME7 or NME3 or ENSPCTG00005011109 or NME6 or NME5 or LOC102978885 or NME1 or NME4

95. HMR_7886, EC 2.7.4.6
   ADP + dTTP <-> ATP + dTDP  (mitochondria)
   Genes: ENSPCTG00005000048 or ENSPCTG00005001988 or NME7 or NME3 or ENSPCTG00005011109 or NME6 or NME5 or LOC102978885 or NME1 or NME4

96. HMR_7887, EC 2.7.4.6
   ADP + dTTP <-> ATP + dTDP  (nucleus)
   Genes: ENSPCTG00005000048 or LOC102978885 or NME1

97. HMR_7889, EC 2.7.4.6
   ADP + dUTP <-> ATP + dUDP  (nucleus)
   Genes: ENSPCTG00005000048 or LOC102978885 or NME1

98. HMR_7890, EC 2.7.4.6
   ADP + dCTP <-> ATP + dCDP  (mitochondria)
   Genes: ENSPCTG00005000048 or ENSPCTG00005001988 or NME7 or NME3 or ENSPCTG00005011109 or NME6 or NME5 or LOC102978885 or NME1 or NME4

99. HMR_7893, EC 2.7.4.6
   ADP + ITP <-> ATP + IDP  (nucleus)
   Genes: ENSPCTG00005000048 or LOC102978885 or NME1

100. HMR_7894, EC 2.7.4.6
   ADP + dITP <-> ATP + dIDP  (mitochondria)
   Genes: ENSPCTG00005000048 or ENSPCTG00005001988 or NME7 or NME3 or ENSPCTG00005011109 or NME6 or NME5 or LOC102978885 or NME1 or NME4

101. HMR_7895, EC 2.7.4.6
   ADP + ITP <-> ATP + IDP  (mitochondria)
   Genes: ENSPCTG00005000048 or ENSPCTG00005001988 or NME7 or NME3 or ENSPCTG00005011109 or NME6 or NME5 or LOC102978885 or NME1 or NME4

102. HMR_8083, EC 3.1.4.35
   cGMP + H2O -> GMP + H+  (nucleus)
   Genes: PDE6A or PDE10A or PDE8B or PDE7B or PDE11A or PDE1C or PDE7A or LOC102986245 or ENSPCTG00005006523 or PDE5A or PDE6B or PDE4D or PDE6H or PDE1A or PDE3B or PDE9A or PDE3A or PDE2A or PDE6D or LOC102982019 or IL18BP or PDE4B or PDE4C or PDE6G or PDE6C or PDE8A

103. HMR_8085, EC 3.1.4.17
   cGMP + H2O -> GMP + H+  (Golgi apparatus)
   Genes: PDE6A or PDE10A or PDE8B or PDE7B or PDE11A or PDE1C or PDE7A or LOC102986245 or ENSPCTG00005006523 or PDE5A or PDE6B or PDE4D or PDE6H or PDE1A or PDE3B or PDE9A or PDE3A or PDE2A or PDE6D or LOC102982019 or IL18BP or PDE4B or PDE4C or PDE6G or PDE6C or PDE8A

104. HMR_8087, EC 3.1.4.17
   cAMP + H2O -> AMP + H+  (Golgi apparatus)
   Genes: PDE6A or PDE10A or PDE8B or PDE7B or PDE11A or PDE1C or PDE7A or LOC102986245 or ENSPCTG00005006523 or PDE5A or PDE6B or PDE4D or PDE6H or PDE1A or PDE3B or PDE9A or PDE3A or PDE2A or PDE6D or LOC102982019 or IL18BP or PDE4B or PDE4C or PDE6G or PDE6C or PDE8A

105. HMR_8443, EC 3.6.1.13
   ADP-glucose + H2O -> AMP + glucose-1-phosphate + 2 H+  (cytosol)
   Genes: NUDT9 or NUDT5 or ADPRM

106. HMR_8444, EC 3.6.1.13
   ADP-mannose + H2O -> AMP + 2 H+ + mannose-1-phosphate  (cytosol)
   Genes: NUDT9 or NUDT5 or ADPRM

107. HMR_8445
   ATP + cytidine -> ADP + CMP + H+  (mitochondria)
   Genes: UCK2 or UCK1 or UCKL1

108. HMR_8446, EC 3.5.4.5
   cytidine + H2O -> NH3 + uridine  (nucleus)
   Genes: AICDA

109. HMR_8473, EC 3.5.4.4
   deoxyadenosine + H2O -> deoxyinosine + NH3  (extracellular)
   Genes: ADA

110. HMR_8474, EC 3.6.1.5, 3.6.1.6, 3.6.1.42
   ATP + 2 H2O -> AMP + 2 H+ + 2 Pi  (extracellular)
   Genes: ENTPD6 or ENTPD4 or ENTPD2 or ENTPD8 or ENTPD3 or ENTPD5 or ENSPCTG00005022353 or ENTPD1

111. HMR_8477
   ADP + dCMP + H+ <-> ATP + deoxycytidine  (mitochondria)
   Genes: DCK

112. HMR_8482, EC 1.8.1.9
   H+ + NADPH + oxidized thioredoxin -> NADP+ + thioredoxin  (mitochondria)
   Genes: TXNRD2 or TXNRD1 or TXNRD3

113. HMR_8483, EC 3.6.1.23
   dUTP + H2O -> dUMP + H+ + PPi  (nucleus)
   Genes: ENSPCTG00005002191 or LOC102976077 or ENSPCTG00005012970 or ENSPCTG00005015021 or ENSPCTG00005021475

114. HMR_8484
   ATP + inosine -> ADP + H+ + IMP  (mitochondria)

115. HMR_8485, EC 3.6.1.6
   H2O + UDP -> H+ + Pi + UMP  (Golgi apparatus)
   Genes: ENTPD6 or ENTPD4 or ENSPCTG00005022353

116. HMR_8486, EC 2.4.2.1
   adenosine + Pi <-> adenine + ribose-1-phosphate  (cytosol)
   Genes: PNP

117. HMR_8487, EC 3.1.3.5
   H2O + UMP -> Pi + uridine  (extracellular)
   Genes: NT5C3A or NT5E

118. HMR_8488, EC 3.6.1.19
   H2O + XTP -> H+ + PPi + xanthosine-5-phosphate  (cytosol)
   Genes: LOC102979298

119. HMR_8489, EC 3.6.1.19
   H2O + ITP -> H+ + IMP + PPi  (cytosol)
   Genes: LOC102979298

120. HMR_8493, EC 3.1.3.2
   dCMP + H2O -> deoxycytidine + Pi  (lysosome)
   Genes: ACP2

121. HMR_8494, EC 3.1.3.2
   dAMP + H2O -> deoxyadenosine + Pi  (lysosome)
   Genes: ACP2

122. HMR_8495, EC 3.1.3.2
   dGMP + H2O -> deoxyguanosine + Pi  (lysosome)
   Genes: ACP2

123. ADPribose Diphosphatase, Mitochondrial, EC 3.6.1.13
   H2O + ADP-ribose -> AMP + 2 H+ + ribose-5-phosphate  (mitochondria)
   Genes: NUDT9
   Evidence: PMID 12427752, 12948489, 15347676

Genes: ENSPCTG00005002191, LOC102976077, ENSPCTG00005012970, ENSPCTG00005015021, ENSPCTG00005021475, LOC102979298, CMPK1, DTYMK, ENTPD8, ENTPD3, ENTPD1, CMPK2, TK1, DCK, ADK, GFM2, GFM1, ENSPCTG00005006327, ENTPD6, LOC102977482, DNM1L, ENTPD4, ENSPCTG00005015500, ENTPD2, EEF2, EEF1A2, TUFM, EFL1, ENSPCTG00005021833, ENTPD5, ENSPCTG00005022353, UCK2, UCK1, UCKL1, PAPSS1, PAPSS2, DCTD, DCTPP1, DGUOK, ADA, UPP2, ENSPCTG00005013191, LOC112062733, ENSPCTG00005018533, GART, LOC102994250, NT5M, NT5C, POLE3, POLE4, LOC112061949, POLD4, ENSPCTG00005017139, POLA2, POLA1, POLE2, POLE, TENT4A, POLK, POLG, POLN, POLH, REV3L, POLQ, POLB, POLG2, POLI, ENSPCTG00005017234, RFC5, POLL, MYBBP1A, TENT2, PAPOLG, PAPOLA, TUT7, TUT4, TUT1, POLR2D, MTPAP, LOC102994341, POLR3A, POLR3E, POLR2H, POLR1B, POLR3F, POLR3GL, POLR1C, POLR3C, POLR1H, ENSPCTG00005013390, POLR2I, POLR3D, POLR2A, POLR1E, POLR2L, POLR2G, POLR2F, POLR2E, POLR3K, ENSPCTG00005017681, POLR3B, LOC102979979, POLR1A, POLR2C, RAD1, RAD9A, ATRIP, NT5C1A, NT5C3A, NT5C1B, NT5E, NT5C2, NT5C3B, AK5, AK3, ENSPCTG00005000048, ENSPCTG00005001988, NME7, NME3, NME6, NME5, LOC102978885, NME1, NME4, ENSPCTG00005011109, PDE6A, PDE10A, PDE8B, PDE7B, PDE11A, PDE1C, PDE7A, LOC102986245, ENSPCTG00005006523, PDE5A, PDE6B, PDE4D, PDE6H, PDE1A, PDE3B, PDE9A, PDE3A, PDE2A, PDE6D, LOC102982019, IL18BP, PDE4B, PDE4C, PDE6G, PDE6C, PDE8A, NUDT9, NUDT5, ADPRM, AICDA, TXNRD2, TXNRD1, TXNRD3, PNP, ACP2

Subsystem: Nucleotide metabolism